MapMan bin: Chromatin organisation > organelle machinery > plastid nucleoid-associated activities > DNA-binding factor (PEND)
Species: Acer truncatum
Database: MapMan bin assignment (PLAZA 5.0)
Identifier: 12.6.2.1
Parent bin: Chromatin organisation > organelle machinery > plastid nucleoid-associated activities

Genes assigned to this bin (1):
- Atru.chr11.746
